Minicystis-rosea (paromita98/RECONSTRUCTION-OF-GENOME-SCALE-METABOLIC-MODEL): naringenin biosynthesis (engineered)
Organism: Minicystis rosea
20 reactions and 6 genes.

- L-Phenylalanine => NH3 + (E)-Cinnamate in the cytosol. L-phenylalanine ammonia-lyase (trans-cinnamate-forming) (EC 4.3.1.23, 4.3.1.25), no gene assigned.
- ATP + CoA + (E)-Cinnamate => H+ + AMP + PPi + Cinnamoyl-CoA in the cytosol. trans-Cinnamate:CoA ligase (AMP-forming) (EC 6.2.1.12), encoded by NZ_CP016211_1_5548395_5550164.
- 3 H+ + 3 Malonyl-CoA + Cinnamoyl-CoA => 3 CO2 + 4 CoA + Pinocembrin chalcone in the cytosol. malonyl-CoA:cinnamoyl-CoA malonyltransferase (cyclizing) (EC 2.3.1.74, 2.3.1.120), no gene assigned.
- Pinocembrin chalcone => Pinocembrin in the cytosol. flavanone lyase (decyclizing) (EC 5.5.1.6), no gene assigned.
- L-Tyrosine => NH3 + 4-Coumarate in the cytosol. L-tyrosine ammonia-lyase (trans-p-hydroxycinnamate-forming) (EC 4.3.1.23, 4.3.1.25), encoded by NZ_CP016211_1_6618195_6619724.
- ATP + CoA + 4-Coumarate => H+ + AMP + PPi + 4-Coumaroyl-CoA in the cytosol. 4-Coumarate:CoA ligase (AMP-forming) (EC 6.2.1.12), encoded by NZ_CP016211_1_5548395_5550164.
- 3 H+ + 3 Malonyl-CoA + 4-Coumaroyl-CoA => 3 CO2 + 4 CoA + Isosalipurpol in the cytosol. Malonyl-CoA:4-Coumaroyl-CoA malonyltransferase(cyclizing) (EC 2.3.1.74, 2.3.1.120), no gene assigned.
- Isosalipurpol => Naringenin in the cytosol. flavanone lyase (decyclizing) (EC 5.5.1.6), no gene assigned.
- 4 H+ + NADPH + 3 Malonyl-CoA + 4-Coumaroyl-CoA => 3 CO2 + H2O + NADP + 4 CoA + Isoliquiritigenin in the cytosol. malonyl-CoA:4-coumaroyl-CoA malonyltransferase (cyclizing, reducing) (EC 2.3.1.74, 2.3.1.120), no gene assigned.
- Isoliquiritigenin => Liquiritigenin in the cytosol. flavanone lyase (decyclizing) (EC 5.5.1.6), no gene assigned.
- ATP + CoA + Caffeate => H+ + AMP + PPi + Caffeoyl-CoA in the cytosol. Caffeate:CoA ligase (AMP-forming) (EC 6.2.1.12), encoded by NZ_CP016211_1_5548395_5550164.
- 3 H+ + 3 Malonyl-CoA + Caffeoyl-CoA => 3 CO2 + 4 CoA + Eriodictyol chalcone in the cytosol. malonyl-CoA:caffeoyl-CoA malonyltransferase (cyclizing) (EC 2.3.1.74, 2.3.1.120), no gene assigned.
- ATP + CoA + Ferulate => H+ + AMP + PPi + Feruloyl-CoA in the cytosol. Ferulate:CoA ligase (AMP-forming) (EC 6.2.1.12), encoded by NZ_CP016211_1_13304001_13305551 or NZ_CP016211_1_4373717_4372296 or NZ_CP016211_1_5282136_5280625 or NZ_CP016211_1_5548395_5550164 or NZ_CP016211_1_8035431_8036960.
- 3 H+ + 3 Malonyl-CoA + Feruloyl-CoA => 3 CO2 + 4 CoA + Homoeriodictyol chalcone in the cytosol. malonyl-CoA:feruloyl-CoA malonyltransferase (cyclizing) (EC 2.3.1.74, 2.3.1.120), no gene assigned.
- ATP + CoA + Sinapate => H+ + AMP + PPi + Sinapoyl-CoA in the cytosol. Sinapate:CoA ligase (AMP-forming) (EC 6.2.1.12), encoded by NZ_CP016211_1_5548395_5550164.
- 2'-Hydroxychalcone => Flavanone in the cytosol. Flavanone lyase (decyclizing) (EC 5.5.1.6), no gene assigned.
- ATP + CoA + 5-Hydroxyferulate => AMP + PPi + 5-Hydroxyferuloyl-CoA in the cytosol. 4-coumarate:CoA ligase (AMP-forming) (EC 6.2.1.12), encoded by NZ_CP016211_1_5548395_5550164.
- Butein => Butin in the cytosol. flavanone lyase (decyclizing) (EC 5.5.1.6), no gene assigned.
- 2'-Hydroxychalcone => (2S)-Flavanone in the cytosol. Flavanone lyase (decyclizing) (EC 5.5.1.6), no gene assigned.
- Taxifolin <=> Alphitonin-c0 in the cytosol. Taxofolin isomerase (EC 5.5.1.6), no gene assigned.